Coenzyme A biosynthesis in Pseudolactococcus laudensis

Class: Cofactor biosynthesis. Proteins placed by automatic annotation (unreviewed entries).

Sub-pathway: CoA from (R)-pantothenate
Step 1 of 5: pantothenate kinase (EC 2.7.1.33). Genes: coaA (HZR21_08010, A0A7V8N248)
  (R)-pantothenate + ATP = (R)-4'-phosphopantothenate + ADP + H(+) [RHEA:16373]
Step 4 of 5: pantetheine-phosphate adenylyltransferase (EC 2.7.7.3). Genes: coaD (HZR21_09390, A0A7V8N2D6)
  (R)-4'-phosphopantetheine + ATP + H(+) = 3'-dephospho-CoA + diphosphate [RHEA:19801]
Step 5 of 5: dephospho-CoA kinase (EC 2.7.1.24). Genes: coaE (HZR21_04070, A0A7V8N0G6)
  3'-dephospho-CoA + ATP = ADP + CoA + H(+) [RHEA:18245]
